MapMan bin: Photosynthesis > calvin cycle > ribulose-1,5-bisphosphat carboxylase/oxygenase (RuBisCo) activity > RuBisCo regulation > rbcL-mRNA stability factor (MRL1)
Species: Lupinus albus
Database: MapMan bin assignment (PLAZA 5.0)
Identifier: 1.2.1.3.5
Parent bin: Photosynthesis > calvin cycle > ribulose-1,5-bisphosphat carboxylase/oxygenase (RuBisCo) activity > RuBisCo regulation

Genes assigned to this bin (1):
- Lalb_Chr01g0001941
